A KEGG organism pathway
Organism: Pantoea vagans C9-1 (Prokaryotes > Bacteria > Enterobacteria > Pantoea)
Projected from a reference pathway through KEGG orthologs, so not all of it need apply to this organism.

Interactions and regulation (reference wiring, genes placed by orthology)
- cheA activates cheY, cheB and cheV by phosphorylation.
- cheB activates and inhibits tse1 group (tse1, tar1, tse3, tsr1, trg1, tar, tar3, tcp, tse, tsr, tsr3, tsr5, tsr7, tse5, trg, trg3, trg5, Pvag_1107 [mcp], Pvag_2599 [mcp], Pvag_pPag20061 [mcp], Pvag_pPag30316 [mcp], Pvag_pPag30481 [mcp]) and tse7 by demethylation.
- tse7 activates the complex of cheW + cheA.
- tse1 group activates the complex of cheW + cheA.
- cheY acts indirectly on the complex of fliN + fliM + fliG.
- The complex of fliN + fliM + fliG acts indirectly on the complex of motA + motB.
- cheR activates and inhibits tse1 group and tse7 by methylation.
- cheZ inhibits cheY by dephosphorylation.
- fliN inhibits cheY by dephosphorylation.
- Maltose activates malE.
- malE activates tar3/trg.
- tar3/trg activates the complex of cheW + cheA.
- D-Ribose activates rbsB group (rbsB, rbsc3, Pvag_1835 [rbsB], Pvag_pPag10101 [rbsB]).
- rbsB group activates trg3/trg5.
- trg3/trg5 activates the complex of cheW + cheA.
- D-Galactose activates mglB.
- mglB activates trg3/trg5.
- Dipeptide activates dppa1/dppa3.
- Serine activates tsr3 group (tsr3, tsr5, tsr7, tse5).
- tsr3 group activates the complex of cheW + cheA.
- L-Aspartate activates tar3/trg.

Genes
- tse1 (Pvag_0291): Methyl-accepting chemotaxis serine transducer [K03406]
- tar1 (Pvag_0630): Methyl-accepting chemotaxis protein I [K03406]
- Pvag_1107: Biofilm dispersion protein bdlA [K03406]
- tse3 (Pvag_1111): Methyl-accepting chemotaxis serine transducer [K03406]
- tsr1 (Pvag_1203): Methyl-accepting chemotaxis protein IV [K03406]
- trg1 (Pvag_1413): Methyl-accepting chemotaxis protein III [K03406]
- Pvag_2599: Biofilm dispersion protein bdlA [K03406]
- tar (Pvag_2781): Methyl-accepting chemotaxis protein mcpA (H1) [K03406]
- tar3 (Pvag_pPag10014): Laminin-like protein epi-1 precursor [K03406]
- tcp (Pvag_pPag10136): Aerotaxis receptor [K03406]
- Pvag_pPag20061: Methyl-accepting chemotaxis protein III [K03406]
- tse (Pvag_pPag30079): Methyl-accepting chemotaxis serine transducer [K03406]
- tsr (Pvag_pPag30137): Methyl-accepting chemotaxis protein I [K03406]
- Pvag_pPag30316: HTH-type transcriptional regulator [K03406]
- Pvag_pPag30481: Putative sensory transducer protein [K03406]
- tsr3 (Pvag_1723): Methyl-accepting chemotaxis signal transducer [K05874]
- tsr5 (Pvag_1724): Methyl-accepting chemotaxis protein I [K05874]
- tsr7 (Pvag_1725): Methyl-accepting chemotaxis protein IV [K05874]
- tse5 (Pvag_2761): Methyl-accepting chemotaxis serine transducer [K05874]
- tar3 (Pvag_1911): Methyl-accepting chemotaxis citrate transducer [K05875]
- trg (Pvag_pPag20206): Methyl-accepting chemotaxis citrate transducer [K05875]
- trg3 (Pvag_1475): Methyl-accepting chemotaxis protein I [K05876]
- trg5 (Pvag_1800): Methyl-accepting chemotaxis protein III [K05876]
- tse7 (Pvag_3553): Methyl-accepting chemotaxis serine transducer [K03776]
- malE (Pvag_pPag30208): Maltose-binding periplasmic protein precursor [K10108]
- Pvag_1835: HTH-type transcriptional repressor purR [K10439]
- rbsB (Pvag_3241): ABC-type sugar transport system, periplasmic component (rbsB) [K10439]
- rbsc3 (Pvag_3731): putative ABC transport system, periplasmic substrate-binding protein precursor [K10439]
- Pvag_pPag10101: Putative ABC transport system, periplasmic solute-binding protein precursor [K10439]
- mglB (Pvag_2026): D-galactose-binding periplasmic protein precursor [K10540]
- dppa1 (Pvag_1408): Putative ABC transport system, periplasmic solute-binding protein precursor [K12368]
- dppa3 (Pvag_3347): Putative ABC transport system, periplasmic solute-binding protein precursor [K12368]
- cheA (Pvag_1727): chemotaxis protein CheA [K03407; EC 2.7.13.3]
- cheW (Pvag_1726): Chemotaxis protein cheW [K03408]
- cheY (Pvag_1720): Chemotaxis protein cheY [K03413]
- cheZ (Pvag_1719): Chemotaxis protein cheZ [K03414]
- cheZ (Pvag_pPag30053): Methionyl-tRNA synthetase [K03414]
- cheB (Pvag_1721): Chemotaxis response regulator, CheB type [K03412; EC 3.1.1.61, 3.5.1.44]
- cheV (Pvag_0292): putative chemotaxis signal transduction protein [K03415]
- cheR (Pvag_1722): chemotaxis protein methyltransferase cheR [K00575; EC 2.1.1.80]
- fliG (Pvag_1787): Flagellar motor switch protein fliG [K02410]
- fliM (Pvag_1793): Flagellar motor switch protein fliM [K02416]
- fliN (Pvag_1794): Flagellar motor switch protein fliN [K02417]
- motA (Pvag_1729): Chemotaxis protein motA (Motility protein A) [K02556]
- motB (Pvag_1728): Chemotaxis protein motB (Motility protein B) [K02557]

Compounds on the reference map, across all species
L-Aspartate; Dipeptide; D-Ribose; D-Galactose; Maltose; Serine

The pathway described above: Bacterial chemotaxis - Pantoea vagans C9-1
KEGG pathway pva02030
Class: Cellular Processes > Cell motility

Chemotaxis is the process by which cells sense chemical gradients in their environment and then move towards more favorable conditions. In chemotaxis, events at the receptors control autophosphorylation of the CheA histidine kinase, and the phosphohistidine is the substrate for the response regulator CheY, which catalyzes the transfer of the phosphoryl group to a conserved aspartate. The resulting CheY-P can interact with the switch mechanism in the motor. This interaction causes a change in behavior, such as in direction or speed of rotation of flagella.

Related pathways
- Flagellar assembly
